UDP-N-acetyl-alpha-D-glucosamine biosynthesis in Absidia glauca

Class: Nucleotide-sugar biosynthesis. Proteins placed by automatic annotation (unreviewed entries).

Sub-pathway: N-acetyl-alpha-D-glucosamine 1-phosphate from alpha-D-glucosamine 6-phosphate (route I)
Step 1 of 2: glucosamine-phosphate N-acetyltransferase (EC 2.3.1.4). Genes: ABSGL_10432.1 scaffold 12026 (A0A163JSP1), ABSGL_05800.1 scaffold 7482 (A0A168NA51)
  D-glucosamine 6-phosphate + acetyl-CoA = N-acetyl-D-glucosamine 6-phosphate + CoA + H(+) [RHEA:10292]
Step 2 of 2: phosphoacetylglucosamine mutase (EC 5.4.2.3). Genes: ABSGL_06117.1 scaffold 7701 (A0A168NF66)
  N-acetyl-alpha-D-glucosamine 1-phosphate = N-acetyl-D-glucosamine 6-phosphate [RHEA:23804]

Sub-pathway: alpha-D-glucosamine 6-phosphate from D-fructose 6-phosphate
Step 1 of 1: glutamine--fructose-6-phosphate transaminase (isomerizing) (EC 2.6.1.16). Genes: ABSGL_07030.1 scaffold 8715 (A0A163M4W5), ABSGL_10140.1 scaffold 11786 (A0A168QCE2)
  D-fructose 6-phosphate + L-glutamine = D-glucosamine 6-phosphate + L-glutamate [RHEA:13237]

Not placed at a step:
Other members. Genes: ABSGL_08463.1 scaffold 10128 (A0A163KZ09)
